Carbon fixation pathways in prokaryotes - Herbaspirillum frisingense
KEGG pathway hfr00720
Organism: Herbaspirillum frisingense (Prokaryotes > Bacteria > Betaproteobacteria > Herbaspirillum)
Derived from the reference map by orthology, which does not show that the pathway is active here.
Class: Metabolism > Energy metabolism

## Phosphate acetyltransferase-acetate kinase pathway, acetyl-CoA => acetate (module M00579, complete in this genome)
1. Acetyl-CoA <=> Acetyl phosphate. Acetyl-CoA + Orthophosphate <=> CoA + Acetyl phosphate (R00230, EC 2.3.1.8). Catalysed by phosphate acetyltransferase: G5S34_01170, G5S34_12785.
2. Acetyl phosphate <=> Acetate. ATP + Acetate <=> ADP + Acetyl phosphate (R00315, EC 2.7.2.1). Catalysed by acetate kinase: G5S34_01175.

## Reductive citrate cycle (Arnon-Buchanan cycle) (module M00173, partly present)
1. Acetyl-CoA => Pyruvate. Reaction R01196 or R10866. No gene is listed for this step.
2. Pyruvate => Phosphoenolpyruvate. ATP + Pyruvate + H2O <=> AMP + Phosphoenolpyruvate + Orthophosphate (R00199, EC 2.7.9.2). Catalysed by pyruvate, water dikinase: ppsA (G5S34_11955).
3. Phosphoenolpyruvate => Oxaloacetate. Orthophosphate + Oxaloacetate <=> H2O + Phosphoenolpyruvate + CO2 (R00345, EC 4.1.1.31). Catalysed by phosphoenolpyruvate carboxylase: ppc (G5S34_15615).
4. Oxaloacetate => (S)-Malate. (S)-Malate + NAD+ <=> Oxaloacetate + NADH + H+ (R00342, EC 1.1.1.37). Catalysed by malate dehydrogenase: G5S34_15920, G5S34_20265.
5. (S)-Malate <=> Fumarate. (S)-Malate <=> Fumarate + H2O (R01082, EC 4.2.1.2). Catalysed by fumarate hydratase, class I: G5S34_08535; fumarate hydratase, class II: fumC (G5S34_08370).
6. Fumarate <=> Succinate. Quinone + Succinate <=> Hydroquinone + Fumarate (R02164, EC 1.3.5.1). Catalysed by succinate dehydrogenase flavoprotein subunit: G5S34_15900; succinate dehydrogenase iron-sulfur subunit: G5S34_15895; succinate dehydrogenase cytochrome b subunit: sdhC (G5S34_15910); succinate dehydrogenase membrane anchor subunit: sdhD (G5S34_15905).
7. Succinate => Succinyl-CoA. ATP + Succinate + CoA <=> ADP + Orthophosphate + Succinyl-CoA (R00405, EC 6.2.1.5). Catalysed by succinyl-CoA synthetase alpha subunit: sucD (G5S34_03510); succinyl-CoA synthetase beta subunit: sucC (G5S34_03505).
8. Succinyl-CoA => 2-Oxoglutarate. Reaction R01197. No gene is listed for this step.
9. 2-Oxoglutarate => Isocitrate. Isocitrate + NADP+ <=> 2-Oxoglutarate + CO2 + NADPH + H+ (R00267, EC 1.1.1.42). Catalysed by isocitrate dehydrogenase: icd (G5S34_07265), G5S34_13460.
10. Isocitrate => cis-Aconitate. Isocitrate <=> cis-Aconitate + H2O (R01900, EC 4.2.1.3). Catalysed by aconitate hydratase: acnA (G5S34_23745), acnA (G5S34_15935).
11. cis-Aconitate => Citrate. Citrate <=> cis-Aconitate + H2O (R01325, EC 4.2.1.3). Catalysed by aconitate hydratase: acnA.
12. Citrate => (3S)-Citryl-CoA. Reaction R01322. No gene is listed for this step.
13. (3S)-Citryl-CoA => Oxaloacetate + Acetyl-CoA. Reaction R00354. No gene is listed for this step.

## Further reactions
  Acetyl-CoA => Malonyl-CoA. ATP + Acetyl-CoA + HCO3- <=> ADP + Orthophosphate + Malonyl-CoA (R00742, EC 6.4.1.2). Catalysed by acetyl-CoA carboxylase, biotin carboxylase subunit: accC (G5S34_01855); acetyl-CoA carboxylase carboxyl transferase subunit alpha: G5S34_10320; acetyl-CoA carboxylase carboxyl transferase subunit beta: G5S34_18050; acetyl-CoA carboxylase biotin carboxyl carrier protein: G5S34_01860.
  3-Methylfumaryl-CoA => (3S)-Citramalyl-CoA. 3-Methylfumaryl-CoA + H2O <=> (3S)-Citramalyl-CoA (R09282, EC 4.2.1.153). Catalysed by 3-methylfumaryl-CoA hydratase: G5S34_14670.
  Acetoacetyl-CoA => Acetyl-CoA. 2 Acetyl-CoA <=> CoA + Acetoacetyl-CoA (R00238, EC 2.3.1.9). Catalysed by acetyl-CoA C-acetyltransferase: G5S34_01035, G5S34_18525, G5S34_20850, G5S34_21760.
  10-Formyltetrahydrofolate => 5,10-Methenyltetrahydrofolate. 5,10-Methenyltetrahydrofolate + H2O <=> 10-Formyltetrahydrofolate + H+ (R01655, EC 3.5.4.9). Catalysed by methylenetetrahydrofolate dehydrogenase (NADP+) / methenyltetrahydrofolate cyclohydrolase: folD (G5S34_07655).
  5,10-Methenyltetrahydrofolate => 5,10-Methylenetetrahydrofolate. 5,10-Methylenetetrahydrofolate + NADP+ <=> 5,10-Methenyltetrahydrofolate + NADPH (R01220, EC 1.5.1.5). Catalysed by methylenetetrahydrofolate dehydrogenase (NADP+) / methenyltetrahydrofolate cyclohydrolase: folD.
  5,10-Methylenetetrahydrofolate => 5-Methyltetrahydrofolate. 5-Methyltetrahydrofolate + NAD+ <=> 5,10-Methylenetetrahydrofolate + NADH + H+ (R07168, EC 1.5.1.54). Catalysed by methylenetetrahydrofolate reductase (NADH): metF (G5S34_22875).
  Acetate => Acetyl-CoA. ATP + Acetate + CoA <=> AMP + Diphosphate + Acetyl-CoA (R00235, EC 6.2.1.1). Catalysed by acetyl-CoA synthetase: G5S34_00140, acs (G5S34_08545).

## Modules complete in this genome
  Phosphate acetyltransferase-acetate kinase pathway, acetyl-CoA => acetate (M00579)
